Pathway: Ubiquinone and other terpenoid-quinone biosynthesis - Clavibacter capsici
KEGG pathway ccap00130
Organism: Clavibacter capsici (Prokaryotes > Bacteria > Actinomycetota > Clavibacter)
The steps and any description are KEGG's general ones. This genome's genes are matched to them by orthology.
Class: Metabolism > Metabolism of cofactors and vitamins

[Menaquinone biosynthesis, chorismate (+ polyprenyl-PP) => menaquinol (module M00116, partly present)]
1. Chorismate <=> Isochorismate (R01717, EC 5.4.4.2). Catalysed by menaquinone-specific isochorismate synthase: AES38_13645.
2. Isochorismate => 2-Succinyl-5-enolpyruvyl-6-hydroxy-3-cyclohexene-1-carboxylate. Isochorismate + 2-Oxoglutarate <=> 2-Succinyl-5-enolpyruvyl-6-hydroxy-3-cyclohexene-1-carboxylate + CO2 (R08165, EC 2.2.1.9). Catalysed by 2-succinyl-5-enolpyruvyl-6-hydroxy-3-cyclohexene-1-carboxylate synthase: AES38_13655.
3. 2-Succinyl-5-enolpyruvyl-6-hydroxy-3-cyclohexene-1-carboxylate => (1R,6R)-6-Hydroxy-2-succinylcyclohexa-2,4-diene-1-carboxylate. Reaction R08166. No gene is listed for this step.
4. (1R,6R)-6-Hydroxy-2-succinylcyclohexa-2,4-diene-1-carboxylate => 2-Succinylbenzoate. 2-Succinylbenzoate + H2O <=> (1R,6R)-6-Hydroxy-2-succinylcyclohexa-2,4-diene-1-carboxylate (R04031, EC 4.2.1.113). Catalysed by o-succinylbenzoate synthase: AES38_02340.
5. 2-Succinylbenzoate => 2-Succinylbenzoyl-CoA. ATP + 2-Succinylbenzoate + CoA <=> AMP + Diphosphate + 2-Succinylbenzoyl-CoA (R04030, EC 6.2.1.26). Catalysed by o-succinylbenzoate---CoA ligase: AES38_02350.
6. 2-Succinylbenzoyl-CoA <=> 1,4-Dihydroxy-2-naphthoyl-CoA. 2-Succinylbenzoyl-CoA <=> 1,4-Dihydroxy-2-naphthoyl-CoA + H2O (R07263, EC 4.1.3.36). Catalysed by naphthoate synthase: AES38_02345.
7. 1,4-Dihydroxy-2-naphthoyl-CoA => 1,4-Dihydroxy-2-naphthoate. Reaction R07262. No gene is listed for this step.
8. 1,4-Dihydroxy-2-naphthoate + all-trans-Polyprenyl diphosphate => Demethylmenaquinol. all-trans-Polyprenyl diphosphate + 1,4-Dihydroxy-2-naphthoate <=> Demethylmenaquinol + Diphosphate + CO2 (R10757, EC 2.5.1.74). Catalysed by 1,4-dihydroxy-2-naphthoate polyprenyltransferase: AES38_13675.
9. Demethylmenaquinol => Menaquinol. Demethylmenaquinol + S-Adenosyl-L-methionine <=> Menaquinol + S-Adenosyl-L-homocysteine (R09736, EC 2.1.1.163). Catalysed by demethylmenaquinone methyltransferase / 2-methoxy-6-polyprenyl-1,4-benzoquinol methylase: AES38_13640.

[Further reactions]
* 2-Methoxy-6-all-trans-polyprenyl-1,4-benzoquinol => 5-Methoxy-2-methyl-3-(all-trans-polyprenyl)benzene-1,4-diol. S-Adenosyl-L-methionine + 2-Methoxy-6-all-trans-polyprenyl-1,4-benzoquinol <=> S-Adenosyl-L-homocysteine + 5-Methoxy-2-methyl-3-(all-trans-polyprenyl)benzene-1,4-diol (R09737, EC 2.1.1.201). Catalysed by demethylmenaquinone methyltransferase / 2-methoxy-6-polyprenyl-1,4-benzoquinol methylase: AES38_13640.
* Phylloquinone => Phylloquinol. Phylloquinone + NADH + H+ <=> Phylloquinol + NAD+ (R03816, EC 1.6.5.2). Catalysed by NAD(P)H dehydrogenase (quinone): AES38_11500; NAD(P)H dehydrogenase (quinone): AES38_01095, AES38_08090, AES38_13745, AES38_14095.
* Menaquinone => Menaquinol. Menaquinone + H+ + NADH <=> Menaquinol + NAD+ (R02964, EC 1.6.5.2). Catalysed by NAD(P)H dehydrogenase (quinone): AES38_11500; NAD(P)H dehydrogenase (quinone): AES38_01095, AES38_08090, AES38_13745, AES38_14095.
* 2-Polyprenyl-6-methoxy-1,4-benzoquinone + S-Adenosyl-L-methionine <=> 2-Polyprenyl-3-methyl-6-methoxy-1,4-benzoquinone + S-Adenosyl-L-homocysteine (R08774). Catalysed by demethylmenaquinone methyltransferase / 2-methoxy-6-polyprenyl-1,4-benzoquinol methylase: AES38_13640.
